# Phytohormone action > gibberellin > biosynthesis > gibberellin 3-oxidase

Organism: Saccharum spontaneum
Source: MapMan bin assignment (PLAZA 5.0)

Genes assigned to this bin (3):
- Sspon.03G0036460-1B
- Sspon.03G0036460-2C
- Sspon.07G0011740-1A

Identifier: 11.6.1.6
Parent bin: Phytohormone action > gibberellin > biosynthesis
